One subsystem of EMBL GEMs Levyella massiliensis 9403326, a genome-scale metabolic model of Levyella massiliensis 9403326: 16 reactions and 17 genes.
The model file names no subsystems; reactions are grouped by the subsystem or pathway that their identifiers have in BiGG, VMH, KEGG or MetaCyc, so a group may be only a fragment of its pathway.

1. Enolase, EC 4.2.1.11
   D-Glycerate 2-phosphate ⇌ H2O + Phosphoenolpyruvate  (cytosol)
   Genes: WP_019189817.1

2. Pyruvate kinase, EC 2.7.1.40
   ADP + H+ + Phosphoenolpyruvate → ATP + Pyruvate  (cytosol)
   Genes: WP_019190323.1

3. L-lactate dehydrogenase, EC 1.1.1.27
   L-Lactate + NAD+ ⇌ H+ + NADH + Pyruvate  (cytosol)
   Genes: WP_019189402.1

4. Glucose 6 phosphate isomerase, EC 5.3.1.9
   Beta D glucose 6 phosphate ⇌ D-Fructose 6-phosphate  (cytosol)

5. Phosphofructokinase, EC 2.7.1.11
   ATP + D-Fructose 6-phosphate → ADP + D-Fructose 1,6-bisphosphate + H+  (cytosol)
   Genes: WP_019189708.1 or WP_019190324.1 or WP_019190458.1

6. Fructose-bisphosphate aldolase, EC 4.1.2.13
   D-Fructose 1,6-bisphosphate ⇌ Dihydroxyacetone phosphate + Glyceraldehyde 3-phosphate  (cytosol)
   Genes: WP_040942800.1

7. Triose-phosphate isomerase, EC 5.3.1.1
   Dihydroxyacetone phosphate ⇌ Glyceraldehyde 3-phosphate  (cytosol)
   Genes: WP_019189815.1 or WP_019189816.1

8. Glyceraldehyde-3-phosphate dehydrogenase, EC 1.2.1.59
   Glyceraldehyde 3-phosphate + NAD+ + Phosphate ⇌ 3-Phospho-D-glyceroyl phosphate + H+ + NADH  (cytosol)
   Genes: WP_019189814.1

9. Phosphoglycerate kinase, EC 2.7.2.3
   3-Phospho-D-glycerate + ATP ⇌ 3-Phospho-D-glyceroyl phosphate + ADP  (cytosol)
   Genes: WP_019189815.1

10. Glucose-6-phosphate isomerase, EC 5.3.1.9
   D-Glucose 6-phosphate ⇌ D-Fructose 6-phosphate  (cytosol)
   Genes: WP_019190330.1

11. Hexokinase (D-glucose:ATP), EC 2.7.1.2
   ATP + D-Glucose → ADP + D-Glucose 6-phosphate + H+  (cytosol)
   Genes: WP_019190101.1

12. 1,4-alpha-glucan branching enzyme (glycogen -> bglycogen), EC 2.4.1.18
   Glycogen → Branching glycogen  (cytosol)

13. Glycogen phosphorylase, EC 2.4.1.1
   Branching glycogen + Phosphate → D-Glucose 1-phosphate  (cytosol)
   Genes: WP_019190476.1

14. Glucose-1-phosphate adenylyltransferase, EC 2.7.7.27
   ATP + D-Glucose 1-phosphate + H+ → ADPglucose + Diphosphate  (cytosol)
   Genes: WP_019189818.1 or WP_019189819.1

15. Glycogen synthase (ADPGlc), EC 2.4.1.21
   ADPglucose → ADP + Glycogen + H+  (cytosol)
   Genes: WP_019189820.1 or WP_084765319.1

16. Glycogen phosphorylase
   Glycogen + Phosphate → D-Glucose 1-phosphate  (cytosol)
   Genes: WP_019190476.1

Genes: WP_019189817.1, WP_040942800.1, WP_019189814.1, WP_019190476.1, WP_019189820.1, WP_084765319.1, WP_019189818.1, WP_019189819.1, WP_019190101.1, WP_019189402.1, WP_019189708.1, WP_019190324.1, WP_019190458.1, WP_019190330.1, WP_019189815.1, WP_019190323.1, WP_019189816.1

Subsystem: Glycolysis / Gluconeogenesis